A KEGG organism pathway
Organism: Pasteurellaceae bacterium NI1060 (Prokaryotes > Bacteria > other Gammaproteobacteria > unclassified Pasteurellaceae)
The steps and any description are KEGG's general ones. This genome's genes are matched to them by orthology.
Only part of this genome's gene assignments is listed here.

Reaction sequence 1
1. 5-Phospho-alpha-D-ribose 1-diphosphate + L-Glutamine => 5-Phosphoribosylamine. 5-Phosphoribosylamine + Diphosphate + L-Glutamate <=> L-Glutamine + 5-Phospho-alpha-D-ribose 1-diphosphate + H2O (R01072, EC 2.4.2.14). Catalysed by amidophosphoribosyltransferase: AC062_1977.
2. 5-Phosphoribosylamine => 5'-Phosphoribosylglycinamide. ATP + 5-Phosphoribosylamine + Glycine <=> ADP + Orthophosphate + 5'-Phosphoribosylglycinamide (R04144, EC 6.3.4.13). Catalysed by phosphoribosylamine---glycine ligase: AC062_1539.
3. 5'-Phosphoribosylglycinamide => 5'-Phosphoribosyl-N-formylglycinamide. 10-Formyltetrahydrofolate + 5'-Phosphoribosylglycinamide <=> Tetrahydrofolate + 5'-Phosphoribosyl-N-formylglycinamide (R04325, EC 2.1.2.2). Catalysed by phosphoribosylglycinamide formyltransferase 1: AC062_0452.
4. 5'-Phosphoribosyl-N-formylglycinamide => 2-(Formamido)-N1-(5'-phosphoribosyl)acetamidine. ATP + 5'-Phosphoribosyl-N-formylglycinamide + L-Glutamine + H2O <=> ADP + Orthophosphate + 2-(Formamido)-N1-(5'-phosphoribosyl)acetamidine + L-Glutamate (R04463, EC 6.3.5.3). Catalysed by phosphoribosylformylglycinamidine synthase: AC062_0807.
5. 2-(Formamido)-N1-(5'-phosphoribosyl)acetamidine => Aminoimidazole ribotide. ATP + 2-(Formamido)-N1-(5'-phosphoribosyl)acetamidine <=> ADP + Orthophosphate + Aminoimidazole ribotide (R04208, EC 6.3.3.1). Catalysed by phosphoribosylformylglycinamidine cyclo-ligase: AC062_0451.
6. Aminoimidazole ribotide => 5-Carboxyamino-1-(5-phospho-D-ribosyl)imidazole. ATP + Aminoimidazole ribotide + HCO3- <=> ADP + Orthophosphate + 5-Carboxyamino-1-(5-phospho-D-ribosyl)imidazole (R07404, EC 6.3.4.18). Catalysed by 5-(carboxyamino)imidazole ribonucleotide synthase: AC062_2148.
7. 5-Carboxyamino-1-(5-phospho-D-ribosyl)imidazole <=> 1-(5-Phospho-D-ribosyl)-5-amino-4-imidazolecarboxylate (R07405, EC 5.4.99.18). Catalysed by 5-(carboxyamino)imidazole ribonucleotide mutase: AC062_2149.
8. 1-(5-Phospho-D-ribosyl)-5-amino-4-imidazolecarboxylate <=> 1-(5'-Phosphoribosyl)-5-amino-4-(N-succinocarboxamide)-imidazole. ATP + 1-(5-Phospho-D-ribosyl)-5-amino-4-imidazolecarboxylate + L-Aspartate <=> ADP + Orthophosphate + 1-(5'-Phosphoribosyl)-5-amino-4-(N-succinocarboxamide)-imidazole (R04591, EC 6.3.2.6). Catalysed by phosphoribosylaminoimidazole-succinocarboxamide synthase: AC062_1784.
9. 1-(5'-Phosphoribosyl)-5-amino-4-(N-succinocarboxamide)-imidazole <=> 1-(5'-Phosphoribosyl)-5-amino-4-imidazolecarboxamide. 1-(5'-Phosphoribosyl)-5-amino-4-(N-succinocarboxamide)-imidazole <=> Fumarate + 1-(5'-Phosphoribosyl)-5-amino-4-imidazolecarboxamide (R04559, EC 4.3.2.2). Catalysed by adenylosuccinate lyase: AC062_1303.
10. 1-(5'-Phosphoribosyl)-5-amino-4-imidazolecarboxamide => 1-(5'-Phosphoribosyl)-5-formamido-4-imidazolecarboxamide. 10-Formyltetrahydrofolate + 1-(5'-Phosphoribosyl)-5-amino-4-imidazolecarboxamide <=> Tetrahydrofolate + 1-(5'-Phosphoribosyl)-5-formamido-4-imidazolecarboxamide (R04560, EC 2.1.2.3). Catalysed by phosphoribosylaminoimidazolecarboxamide formyltransferase / IMP cyclohydrolase: AC062_1538.
11. 1-(5'-Phosphoribosyl)-5-formamido-4-imidazolecarboxamide <=> IMP. IMP + H2O <=> 1-(5'-Phosphoribosyl)-5-formamido-4-imidazolecarboxamide (R01127, EC 3.5.4.10). Catalysed by phosphoribosylaminoimidazolecarboxamide formyltransferase / IMP cyclohydrolase: AC062_1538.

Reaction sequence 2
1. IMP => Xanthosine 5'-phosphate. IMP + NAD+ + H2O <=> Xanthosine 5'-phosphate + NADH + H+ (R01130, EC 1.1.1.205). Catalysed by IMP dehydrogenase: AC062_0281.
2. Xanthosine 5'-phosphate => GMP. ATP + Xanthosine 5'-phosphate + Ammonia <=> AMP + Diphosphate + GMP (R01230, EC 6.3.5.2). Catalysed by GMP synthase (glutamine-hydrolysing): AC062_0284. Alternatively: ATP + Xanthosine 5'-phosphate + L-Glutamine + H2O <=> AMP + Diphosphate + GMP + L-Glutamate (R01231, EC 6.3.5.2). Catalysed by GMP synthase (glutamine-hydrolysing): AC062_0284.
3. GMP <=> GDP. ATP + GMP <=> ADP + GDP (R00332, EC 2.7.4.8). Catalysed by guanylate kinase: AC062_0505.
4. GDP <=> GTP. ATP + GDP <=> ADP + GTP (R00330, EC 2.7.4.6). Catalysed by nucleoside-diphosphate kinase: AC062_1748.

Reaction sequence 3
1. IMP => N6-(1,2-Dicarboxyethyl)-AMP. GTP + IMP + L-Aspartate <=> GDP + Orthophosphate + N6-(1,2-Dicarboxyethyl)-AMP (R01135, EC 6.3.4.4). Catalysed by adenylosuccinate synthase: AC062_0114.
2. N6-(1,2-Dicarboxyethyl)-AMP => AMP. N6-(1,2-Dicarboxyethyl)-AMP <=> Fumarate + AMP (R01083, EC 4.3.2.2). Catalysed by adenylosuccinate lyase: AC062_1303.
3. AMP <=> ADP. ATP + AMP <=> 2 ADP (R00127, EC 2.7.4.3). Catalysed by adenylate kinase: AC062_1674.
4. ADP <=> ATP. ATP + NDP <=> ADP + Nucleoside triphosphate (R00331, EC 2.7.4.6). Catalysed by nucleoside-diphosphate kinase: AC062_1748.

Reaction sequence 4
1. ADP => dADP. dADP + Thioredoxin disulfide + H2O <=> Thioredoxin + ADP (R02017, EC 1.17.4.1). Catalysed by ribonucleoside-diphosphate reductase alpha chain: AC062_2022; ribonucleoside-diphosphate reductase beta chain: AC062_2021.
2. dADP <=> dATP. ATP + dADP <=> ADP + dATP (R01137, EC 2.7.4.6). Catalysed by nucleoside-diphosphate kinase: AC062_1748.
3. New starting compound: GDP => dGDP. dGDP + Thioredoxin disulfide + H2O <=> GDP + Thioredoxin (R02019, EC 1.17.4.1). Catalysed by ribonucleoside-diphosphate reductase alpha chain: AC062_2022; ribonucleoside-diphosphate reductase beta chain: AC062_2021.
4. dGDP <=> dGTP. ATP + dGDP <=> ADP + dGTP (R01857, EC 2.7.4.6). Catalysed by nucleoside-diphosphate kinase: AC062_1748.
5. New starting compound: CDP => dCDP. dCDP + Thioredoxin disulfide + H2O <=> Thioredoxin + CDP (R02024, EC 1.17.4.1). Catalysed by ribonucleoside-diphosphate reductase alpha chain: AC062_2022; ribonucleoside-diphosphate reductase beta chain: AC062_2021.
6. dCDP => dCTP. ATP + dCDP <=> ADP + dCTP (R02326, EC 2.7.4.6). Catalysed by nucleoside-diphosphate kinase: AC062_1748.
7. New starting compound: UDP => dUDP. dUDP + Thioredoxin disulfide + H2O <=> Thioredoxin + UDP (R02018, EC 1.17.4.1). Catalysed by ribonucleoside-diphosphate reductase alpha chain: AC062_2022; ribonucleoside-diphosphate reductase beta chain: AC062_2021.
8. dUDP => dUTP. ATP + dUDP <=> ADP + dUTP (R02331, EC 2.7.4.6). Catalysed by nucleoside-diphosphate kinase: AC062_1748.

Reaction sequence 5 (genes listed for only part of it)
1. AMP => IMP. Reaction R00181.
2. IMP => Inosine. IMP + H2O <=> Inosine + Orthophosphate (R01126, EC 3.1.3.5). Catalysed by 5'/3'-nucleotidase: AC062_1117; 5'-nucleotidase / UDP-sugar diphosphatase: AC062_1871.
3. From the substrate of step 1: AMP => Adenosine. AMP + H2O <=> Adenosine + Orthophosphate (R00183, EC 3.1.3.5). Catalysed by 5'/3'-nucleotidase: AC062_1117; 5'-nucleotidase / UDP-sugar diphosphatase: AC062_1871.
4. Adenosine => Inosine. Adenosine + H2O <=> Inosine + Ammonia (R01560, EC 3.5.4.4). Catalysed by adenosine deaminase: AC062_2232; purine-nucleoside/S-methyl-5'-thioadenosine phosphorylase / adenosine deaminase: AC062_0671.
5. Inosine <=> Hypoxanthine. Inosine + Orthophosphate <=> Hypoxanthine + alpha-D-Ribose 1-phosphate (R01863, EC 2.4.2.1). Catalysed by purine-nucleoside phosphorylase: AC062_1131; purine-nucleoside/S-methyl-5'-thioadenosine phosphorylase / adenosine deaminase: AC062_0671.
6. Hypoxanthine => Xanthine. Reaction R01768 or R01769.
7. Xanthine => Urate. Reaction R02103 or R02107.

Reaction sequence 6 (genes listed for only part of it)
1. GMP => Guanosine. GMP + H2O <=> Guanosine + Orthophosphate (R01227, EC 3.1.3.5). Catalysed by 5'/3'-nucleotidase: AC062_1117; 5'-nucleotidase / UDP-sugar diphosphatase: AC062_1871.
2. Guanosine <=> Guanine. Guanosine + Orthophosphate <=> Guanine + alpha-D-Ribose 1-phosphate (R02147, EC 2.4.2.1). Catalysed by purine-nucleoside phosphorylase: AC062_1131; purine-nucleoside/S-methyl-5'-thioadenosine phosphorylase / adenosine deaminase: AC062_0671.
3. Guanine => Xanthine. Reaction R01676.
4. Xanthine => Urate. Reaction R02103 or R02107.

Further reactions
* D-Ribose 5-phosphate => 5-Phospho-alpha-D-ribose 1-diphosphate. ATP + D-Ribose 5-phosphate <=> AMP + 5-Phospho-alpha-D-ribose 1-diphosphate (R01049, EC 2.7.6.1). Catalysed by ribose-phosphate pyrophosphokinase: AC062_0057.
* 1-(5'-Phosphoribosyl)-5-amino-4-imidazolecarboxamide <=> 5-Amino-4-imidazolecarboxyamide. 1-(5'-Phosphoribosyl)-5-amino-4-imidazolecarboxamide + Diphosphate <=> 5-Amino-4-imidazolecarboxyamide + 5-Phospho-alpha-D-ribose 1-diphosphate (R04378, EC 2.4.2.7). Catalysed by adenine phosphoribosyltransferase: AC062_0196.
* Hypoxanthine => IMP. IMP + Diphosphate <=> Hypoxanthine + 5-Phospho-alpha-D-ribose 1-diphosphate (R01132, EC 2.4.2.8). Catalysed by hypoxanthine phosphoribosyltransferase: AC062_2005.
* Adenine <=> Deoxyadenosine. Deoxyadenosine + Orthophosphate <=> Adenine + 2-Deoxy-D-ribose 1-phosphate (R02557, EC 2.4.2.1). Catalysed by purine-nucleoside phosphorylase: AC062_1131.
* dAMP <=> dADP. ATP + dAMP <=> ADP + dADP (R01547, EC 2.7.4.3). Catalysed by adenylate kinase: AC062_1674.
* dAMP <=> Deoxyadenosine. dAMP + H2O <=> Deoxyadenosine + Orthophosphate (R02088, EC 3.1.3.5, 3.1.3.89). Catalysed by 5'/3'-nucleotidase: AC062_1117; 5'-deoxynucleotidase: AC062_0152; 5'-nucleotidase / UDP-sugar diphosphatase: AC062_1871.
* Deoxyadenosine => Deoxyinosine. Deoxyadenosine + H2O <=> Deoxyinosine + Ammonia (R02556, EC 3.5.4.4). Catalysed by adenosine deaminase: AC062_2232.
* Deoxyinosine <=> Hypoxanthine. Deoxyinosine + Orthophosphate <=> Hypoxanthine + 2-Deoxy-D-ribose 1-phosphate (R02748, EC 2.4.2.1). Catalysed by purine-nucleoside phosphorylase: AC062_1131.
* AMP <=> Adenine. AMP + Diphosphate <=> Adenine + 5-Phospho-alpha-D-ribose 1-diphosphate (R00190, EC 2.4.2.7). Catalysed by adenine phosphoribosyltransferase: AC062_0196.
* Adenosine <=> Adenine. Adenosine + Orthophosphate <=> Adenine + alpha-D-Ribose 1-phosphate (R01561, EC 2.4.2.1). Catalysed by purine-nucleoside phosphorylase: AC062_1131; purine-nucleoside/S-methyl-5'-thioadenosine phosphorylase / adenosine deaminase: AC062_0671.
* Xanthine => Xanthosine 5'-phosphate. Xanthosine 5'-phosphate + Diphosphate <=> Xanthine + 5-Phospho-alpha-D-ribose 1-diphosphate (R02142, EC 2.4.2.22, 2.4.2.8). Catalysed by hypoxanthine phosphoribosyltransferase: AC062_2005; xanthine phosphoribosyltransferase: AC062_1094.
* Xanthosine 5'-phosphate => Xanthosine. Xanthosine 5'-phosphate + H2O <=> Xanthosine + Orthophosphate (R02719, EC 3.1.3.5). Catalysed by 5'/3'-nucleotidase: AC062_1117; 5'-nucleotidase / UDP-sugar diphosphatase: AC062_1871.
* Xanthosine <=> Xanthine. Xanthosine + Orthophosphate <=> Xanthine + alpha-D-Ribose 1-phosphate (R02297, EC 2.4.2.1). Catalysed by purine-nucleoside phosphorylase: AC062_1131.
* Urea => HCO3- + Ammonia. Urea + 2 H2O <=> HCO3- + 2 Ammonia (R13420, EC 3.5.1.5). Catalysed by urease subunit alpha: AC062_2143; urease subunit beta: AC062_2144; urease subunit gamma: AC062_2145.
* P1,P4-Bis(5'-adenosyl)tetraphosphate => ADP. P1,P4-Bis(5'-adenosyl)tetraphosphate + H2O <=> 2 ADP (R00125, EC 3.6.1.41). Catalysed by bis(5'-nucleosyl)-tetraphosphatase (symmetrical): AC062_1561.
* ATP => AMP. ATP + H2O <=> AMP + Diphosphate (R00087, EC 3.6.1.9). Catalysed by nucleoside triphosphate diphosphatase: AC062_0945.
* ATP => 3',5'-Cyclic AMP. ATP <=> 3',5'-Cyclic AMP + Diphosphate (R00089, EC 4.6.1.1). Catalysed by adenylate cyclase, class 1: AC062_0761.
* 3',5'-Cyclic AMP => AMP. 3',5'-Cyclic AMP + H2O <=> AMP (R00191, EC 3.1.4.53). Catalysed by 3',5'-cyclic-AMP phosphodiesterase: AC062_1843.
* ATP => dATP. ATP + Formate <=> dATP + CO2 + H2O (R11634, EC 1.1.98.6). Catalysed by ribonucleoside-triphosphate reductase (formate): AC062_1833.
* Guanine => GMP. GMP + Diphosphate <=> Guanine + 5-Phospho-alpha-D-ribose 1-diphosphate (R01229, EC 2.4.2.22, 2.4.2.8). Catalysed by hypoxanthine phosphoribosyltransferase: AC062_2005; xanthine phosphoribosyltransferase: AC062_1094.
* dGTP => dGMP. dGTP + H2O <=> dGMP + Diphosphate (R01855, EC 3.6.1.-). Catalysed by XTP/dITP diphosphohydrolase: AC062_1379.
* dGMP <=> Deoxyguanosine. dGMP + H2O <=> Deoxyguanosine + Orthophosphate (R01968, EC 3.1.3.5, 3.1.3.89). Catalysed by 5'/3'-nucleotidase: AC062_1117; 5'-deoxynucleotidase: AC062_0152; 5'-nucleotidase / UDP-sugar diphosphatase: AC062_1871.
* dGMP <=> dGDP. ATP + dGMP <=> ADP + dGDP (R02090, EC 2.7.4.8). Catalysed by guanylate kinase: AC062_0505.
* N6-Succino-2-amino-2'-deoxyadenylate => dZMP. N6-Succino-2-amino-2'-deoxyadenylate <=> dZMP + Fumarate (R12851, EC 4.3.2.2). Catalysed by adenylosuccinate lyase: AC062_1303.
* dZMP => dZDP. dZMP + ATP <=> dZDP + ADP (R12852, EC 2.7.4.8). Catalysed by guanylate kinase: AC062_0505.
* dZDP => dZTP. dZDP + ATP <=> dZTP + ADP (R12853, EC 2.7.4.6). Catalysed by nucleoside-diphosphate kinase: AC062_1748.
* Deoxyguanosine <=> Guanine. Deoxyguanosine + Orthophosphate <=> Guanine + 2-Deoxy-D-ribose 1-phosphate (R01969, EC 2.4.2.1). Catalysed by purine-nucleoside phosphorylase: AC062_1131.
* dGTP => Deoxyguanosine. dGTP + H2O <=> Deoxyguanosine + Triphosphate (R01856, EC 3.1.5.1). Catalysed by dGTPase: AC062_2305.
* GTP => GMP. GTP + H2O <=> GMP + Diphosphate (R00426, EC 3.6.1.9). Catalysed by nucleoside triphosphate diphosphatase: AC062_0945.
* GTP => Guanosine 3'-diphosphate 5'-triphosphate. ATP + GTP <=> AMP + Guanosine 3'-diphosphate 5'-triphosphate (R00429, EC 2.7.6.5). Catalysed by GTP pyrophosphokinase: AC062_1256; GTP diphosphokinase / guanosine-3',5'-bis(diphosphate) 3'-diphosphatase: AC062_0503.
* Guanosine 3'-diphosphate 5'-triphosphate <=> Guanosine 3',5'-bis(diphosphate). Guanosine 3'-diphosphate 5'-triphosphate + H2O <=> Guanosine 3',5'-bis(diphosphate) + Orthophosphate (R03409, EC 3.6.1.11, 3.6.1.40). Catalysed by exopolyphosphatase / guanosine-5'-triphosphate,3'-diphosphate pyrophosphatase: AC062_1061.
* Guanosine 3',5'-bis(diphosphate) <=> GDP. Guanosine 3',5'-bis(diphosphate) + H2O <=> GDP + Diphosphate (R00336, EC 3.1.7.2). Catalysed by GTP diphosphokinase / guanosine-3',5'-bis(diphosphate) 3'-diphosphatase: AC062_0503.
* GTP => 3',5'-Cyclic GMP. GTP <=> 3',5'-Cyclic GMP + Diphosphate (R00434, EC 4.6.1.1). Catalysed by adenylate cyclase, class 1: AC062_0761.
* GTP => dGTP. GTP + Formate <=> dGTP + CO2 + H2O (R11633, EC 1.1.98.6). Catalysed by ribonucleoside-triphosphate reductase (formate): AC062_1833.
* IDP <=> ITP. ATP + IDP <=> ADP + ITP (R00722, EC 2.7.4.6). Catalysed by nucleoside-diphosphate kinase: AC062_1748.
* ITP => IMP. ITP + H2O <=> IMP + Diphosphate (R00720, EC 3.6.1.66). Catalysed by XTP/dITP diphosphohydrolase: AC062_1379; nucleoside triphosphate diphosphatase: AC062_0945.
* ADP-ribose => D-Ribose 5-phosphate. ADP-ribose + H2O <=> AMP + D-Ribose 5-phosphate (R01054, EC 3.6.1.-). Catalysed by ADP compounds hydrolase: AC062_0853.
* XTP => Xanthosine 5'-phosphate. XTP + H2O <=> Xanthosine 5'-phosphate + Diphosphate (R02720, EC 3.6.1.66). Catalysed by XTP/dITP diphosphohydrolase: AC062_1379.
* dIDP <=> dITP. ATP + dIDP <=> ADP + dITP (R03530, EC 2.7.4.6). Catalysed by nucleoside-diphosphate kinase: AC062_1748.
* dITP => 2'-Deoxyinosine 5'-phosphate. dITP + H2O <=> 2'-Deoxyinosine 5'-phosphate + Diphosphate (R03531, EC 3.6.1.66). Catalysed by XTP/dITP diphosphohydrolase: AC062_1379.
* 2',3'-Cyclic AMP => 3'-AMP. 2',3'-Cyclic AMP + H2O <=> 3'-AMP (R03537, EC 3.1.4.16). Catalysed by 2',3'-cyclic-nucleotide 2'-phosphodiesterase / 3'-nucleotidase: AC062_0986.
* 3'-AMP => Adenosine. 3'-AMP + H2O <=> Adenosine + Orthophosphate (R01562, EC 3.1.3.6). Catalysed by 2',3'-cyclic-nucleotide 2'-phosphodiesterase / 3'-nucleotidase: AC062_0986; 5'/3'-nucleotidase: AC062_1117.
* 2',3'-Cyclic GMP => Guanosine 3'-phosphate. 2',3'-Cyclic GMP + H2O <=> Guanosine 3'-phosphate (R05135, EC 3.1.4.16). Catalysed by 2',3'-cyclic-nucleotide 2'-phosphodiesterase / 3'-nucleotidase: AC062_0986.
* Guanosine 3'-phosphate => Guanosine. Guanosine 3'-phosphate + H2O <=> Guanosine + Orthophosphate (R02148, EC 3.1.3.6). Catalysed by 2',3'-cyclic-nucleotide 2'-phosphodiesterase / 3'-nucleotidase: AC062_0986; 5'/3'-nucleotidase: AC062_1117.

Name of this pathway: Purine metabolism - Pasteurellaceae bacterium NI1060
KEGG pathway pban00230
Class: Metabolism > Nucleotide metabolism

Modules complete in this genome
* De novo purine biosynthesis, PRPP + glutamine => IMP (M00048)
* Adenine ribonucleotide biosynthesis, IMP => ADP,ATP (M00049)
* Guanine ribonucleotide biosynthesis, IMP => GDP,GTP (M00050)
* Deoxyribonucleotide biosynthesis, ADP/GDP/CDP/UDP => dATP/dGTP/dCTP/dUTP (M00053)
* PRPP biosynthesis, ribose-5P => PRPP (M00005)
